Organism: Hordeum vulgare
Source: MapMan bin assignment (PLAZA 5.0)

Genes assigned to this bin (10):
Horvu_MOREX_2H01G525700, Horvu_MOREX_3H01G350300, Horvu_MOREX_3H01G350900, Horvu_MOREX_3H01G387400, Horvu_MOREX_4H01G013700, Horvu_MOREX_5H01G302300, Horvu_MOREX_5H01G568300, Horvu_MOREX_5H01G568800, Horvu_MOREX_6H01G019000, Horvu_MOREX_6H01G440800

MapMan bin: Solute transport > channels > VIC superfamily > voltage-gated potassium cation channel (TPK/KCO)
Identifier: 24.3.2.3
Parent bin: Solute transport > channels > VIC superfamily
